# Lipid metabolism > glycerolipid metabolism > phosphatidylethanolamine biosynthesis > mitochondrial phosphatidylserine decarboxylation pathway > phosphatidylserine decarboxylase

Organism: Glycine max
Source: MapMan bin assignment (MapMan store resource 533)

Genes assigned to this bin (2):
- LOC100811372 (phosphatidylserine decarboxylase proenzyme-like)
- LOC100815381 (phosphatidylserine decarboxylase proenzyme 1, mitochondrial)

Identifier: 5.2.4.3.3
Parent bin: Lipid metabolism > glycerolipid metabolism > phosphatidylethanolamine biosynthesis > mitochondrial phosphatidylserine decarboxylation pathway
